Tetrahydrofolylpolyglutamate biosynthesis in Donacobius atricapilla

Class: Cofactor biosynthesis. Proteins placed by automatic annotation (unreviewed entries).

Member: tetrahydrofolate synthase (EC 6.3.2.17). Genes: Fpgs (DONATR_R01144, A0A851JPU3)
  (6S)-5,6,7,8-tetrahydrofolyl-(gamma-L-Glu)(n) + L-glutamate + ATP = (6S)-5,6,7,8-tetrahydrofolyl-(gamma-L-Glu)(n+1) + ADP + phosphate + H(+) [RHEA:10580]
